Removal of superoxide radicals

Organism: Glycine soja
Source: Plant Reactome R-GSO-1119403

Inferred computationally, by protein orthology, from the curated rice pathway; names of forms and residue numbers follow that pathway's proteins.

Parent pathway: Reactive oxygen species (ROS) homeostasis

Steps, following the curated links (steps without a link are placed after those that make their inputs):

1. Superoxide dismutase cytosol
Inputs: H+ + O2.-
Outputs: O2 + H2O2
Location: cytosol
Enzyme or catalyst: Homologues of copper/zinc superoxide dismutase, superoxide dismutase copper chaperone activity
Where:
  O2.- = superoxide
  Homologues of copper/zinc superoxide dismutase = any of LOC114407659, LOC114400541
Follows, from another pathway: RBOHs generate superoxide from oxygen in plasma membrane (in Generation of superoxide radicals)
Followed by: step 2

2. Catalase cytosol
Inputs: 2 H2O2
Outputs: H2O + O2
Location: cytosol
Enzyme or catalyst: Homologues of OsAPx1 - Cytosolic Ascorbate Peroxidase encoding gene 1-8 (LOC_OS03G17690.1)
Where:
  Homologues of OsAPx1 - Cytosolic Ascorbate Peroxidase encoding gene 1-8 (LOC_OS03G17690.1) = any of LOC114379910, LOC114373310

3. Superoxide dismutase mt
Inputs: H+ + O2.-
Outputs: O2 + H2O2
Location: mitochondrial matrix
Enzyme or catalyst: Homologues of superoxide dismutase [mitochondrion]
Where:
  Homologues of superoxide dismutase = any of LOC114410163, LOC114415703
Follows, from another pathway: RBOHs generate superoxide from oxygen during respiration in the mitochondria (in Generation of superoxide radicals)

4. Superoxide dismutase plastid
Inputs: 2 H+ [plastid stroma] + O2.- [plastid stroma]
Outputs: H2O2 [plastid stroma] + O2 [plastid]
Enzyme or catalyst: SOD/SODCC [plastid], superoxide dismutase activity (EC 1.15.1.1)
Where:
  SOD/SODCC = any of LOC114401555, Homologues of copper/zinc superoxide dismutase, Homologues of superoxide dismutase
Follows, from another pathway: RBOH generate superoxide from oxygen in plastid (in Generation of superoxide radicals)
Leads on, in another pathway, to: Removal of superoxide radicals

Participating genes (13): LOC114370312, LOC114371111, LOC114373310, LOC114376848, LOC114379759, LOC114379910, LOC114384778, LOC114400541, LOC114401555, LOC114401687, LOC114407659, LOC114410163, LOC114415703